Flp/Tad pili in Hungatella hathewayi DSM 13479

Genome GCF_025149285.1 (Clostridia); 5 of 12 orthologous groups present.

- CpaA, Flp/Tad pilus assembly peptidase CpaA/TadV (COG4960): NQ487_RS01545 (WP_006772760.1, 174 aa)
- CpaB, Flp/Tad pilus assembly protein CpaB/RcpC (COG3745): NQ487_RS05770 (WP_006771455.1, 283 aa), NQ487_RS18220 (WP_055651418.1, 265 aa), NQ487_RS31030 (WP_006778115.1, 273 aa)
- CpaF, Flp/Tad pilus assembly ATPase CpaF/TadA (COG4962): NQ487_RS01555 (WP_006772758.1, 394 aa), NQ487_RS31050 (WP_242830760.1, 368 aa)
- TadB, Flp/Tad pilus assembly platform protein TadB (COG4965): NQ487_RS01560 (WP_006772757.1, 245 aa), NQ487_RS05795 (WP_006772903.1, 310 aa), NQ487_RS18205 (WP_006777397.1, 309 aa), NQ487_RS31055 (WP_006771543.1, 310 aa)
- TadC, Flp/Tad pilus assembly platform protein TadC (COG2064): NQ487_RS01565 (WP_006772756.1, 411 aa), NQ487_RS18200 (WP_055651420.1, 291 aa)
Not found in this genome: CpaC (COG4964), CpaE (COG4963), Flp (COG3847), RcpB (COG6008), TadD (COG5010), TadE (COG4961), TadF (COG6007)
